D-gluconate degradation in Hapsidospora chrysogenum ATCC 11550

Class: Carbohydrate acid metabolism. Proteins placed by automatic annotation (unreviewed entries).

Member: gluconokinase (EC 2.7.1.12). Genes: ACRE_041990 (A0A086T6M8)
  D-gluconate + ATP = 6-phospho-D-gluconate + ADP + H(+) [RHEA:19433]
